Aminosugar metabolism in Kingella denitrificans ATCC 33394
Subsystem of AGORA2 Kingella denitrificans ATCC 33394, a genome-scale metabolic model of Kingella denitrificans ATCC 33394, version 2.01. It holds 7 reactions and 8 genes.
Reactions are grouped by the subsystem they have in other AGORA2 strains.

- N-acetyl-D-mannosamine + H2O + Phosphoenolpyruvate -> N-acetylneuraminate + phosphate in the cytoplasm. N-acetylneuraminate synthase (EC 2.5.1.56, 4.1.3.19), encoded by HMPREF9098_RS00320.
- N-acetylneuraminate + CTP -> CMP-N-acetyl-beta-neuraminate(2-) + Diphosphate in the cytoplasm. CMP Sialic Acid Synthase (EC 2.7.7.43), encoded by HMPREF9098_RS10745 or HMPREF9098_RS02355.
- D-Fructose 6-phosphate + L-glutamine -> D-Glucosamine 6-phosphate + L-glutamate in the cytoplasm. Glutamine-Fructose-6-Phosphate Transaminase (EC 2.6.1.16), encoded by HMPREF9098_RS06600.
- N-Acetyl-D-glucosamine 1-phosphate + H+ + UTP -> Diphosphate + UDP-N-acetyl-alpha-D-glucosamine(2-) in the cytoplasm. UDP-N-Acetylglucosamine Diphosphorylase (EC 2.7.7.23), encoded by HMPREF9098_RS06980 and HMPREF9098_RS06980.
- UDP-N-acetyl-alpha-D-glucosamine(2-) <-> UDP-N-acetyl-D-galactosamine(2-) in the cytoplasm. UDP-N-Acetylglucosamine 4-Epimerase (EC 5.1.3.7), encoded by HMPREF9098_RS09155.
- (R)-3-Hydroxytetradecanoyl-[acyl-carrier protein] + UDP-N-acetyl-alpha-D-glucosamine(2-) <-> acyl carrier protein + UDP-3-O-(3-hydroxytetradecanoyl)-N-acetylglucosamine in the cytoplasm. UDP-N-acetylglucosamine acyltransferase (EC 2.3.1.129), encoded by HMPREF9098_RS06530.
- Phosphoenolpyruvate + UDP-N-acetyl-alpha-D-glucosamine(2-) <-> phosphate + UDP-N-acetyl-3-O-(1-carboxyvinyl)-D-glucosamine in the cytoplasm. UDP-N-acetylglucosamine 1-carboxyvinyltransferase (EC 2.5.1.7), encoded by HMPREF9098_RS08320.